# Virion - Hepatitis viruses - Anopheles maculipalpis
KEGG pathway amap03272
Organism: Anopheles maculipalpis (Eukaryotes > Animals > Insects > Diptera)
Projected from a reference pathway through KEGG orthologs, so not all of it need apply to this organism.
Only part of this genome's gene assignments is listed here.
Class: Genetic Information Processing > Information processing in viruses

## Genes
- 126560354: venom dipeptidyl peptidase 4 [K01278; EC 3.4.14.5]
- ome (126567888): venom dipeptidyl peptidase 4 isoform X1 [K01278; EC 3.4.14.5]
- Egfr (126563823): epidermal growth factor receptor isoform X1 [K04361; EC 2.7.10.1]
- 126565318: CD63 antigen-like [K06497]
- 126562377: CD81 antigen [K06508]
- 126560399: lysosomal-associated membrane protein 1/2 [K06528]
- TSG101 (126562340): ESCRT-I complex subunit TSG101 [K12183]
- Vps4 (126557838): vacuolar protein-sorting-associated protein 4 [K12196]
- Chmp1 (126560879): charged multivesicular body protein 1 [K12197]
- ALiX (126561621): programmed cell death 6-interacting protein [K12200]
- Snmp1 (126557652): sensory neuron membrane protein 1 [K13885]
- dsb (126561872): lysosome membrane protein 2 [K13885]
- 126562067: scavenger receptor class B member 1-like [K13885]
- 126560697: charged multivesicular body protein 7 [K15053]
- Ist1 (126562417): vacuolar protein sorting-associated protein IST1 [K19476]
